One subsystem of EMBL GEMs Corynebacterium urealyticum DSM 7109, a genome-scale metabolic model of Corynebacterium urealyticum DSM 7109: 11 reactions and 11 genes.
The model file names no subsystems; reactions are grouped by the subsystem or pathway that their identifiers have in BiGG, VMH, KEGG or MetaCyc, so a group may be only a fragment of its pathway.

- Acetyl-CoA + L-Homoserine ⇌ Coenzyme A + O Acetyl L homoserine in the cytosol. Homoserine O trans acetylase (EC 2.3.1.31), encoded by metX.
- L-Cysteine + O Acetyl L homoserine → Acetate + L-Cystathionine + H+ in the cytosol. Metb1 (EC 2.5.1.48), no gene assigned.
- L-Cystathionine + H2O → L-Homocysteine + Ammonium + Pyruvate in the cytosol. Cystathionine b-lyase (EC 4.4.1.8), encoded by CKV82_RS09565 or CKV82_RS03905.
- S-Adenosyl-L-homocysteine + H2O ⇌ Adenosine + L-Homocysteine in the cytosol. Adenosylhomocysteinase (EC 3.3.1.1), encoded by ahcY.
- S-Adenosyl-L-methionine + L-Homocysteine → S-Adenosyl-L-homocysteine + H+ + L-Methionine in the cytosol. Homocysteine S-methyltransferase (EC 2.1.1.10), encoded by CKV82_RS08550.
- ATP + H2O + L-Methionine → S-Adenosyl-L-methionine + Phosphate + Diphosphate in the cytosol. Methionine adenosyltransferase (EC 2.5.1.6), encoded by metK.
- Hydrogen peroxide + L-Methionine → H2O + L-Methionine Sulfoxide in the cytosol. Methionine oxidation (spontaneous), spontaneous (no gene).
- L-Methionine Sulfoxide + Reduced thioredoxin → H2O + L-Methionine + Oxidized thioredoxin in the cytosol. L-methionine-S-oxide reductase (EC 1.8.4.14), encoded by (msrA and WP_012361201.1) or (msrA and trxA).
- Hydrogen peroxide + L-Methionine → H2O + L-methionine-R-sulfoxide in the cytosol. Methionine oxidation 2 (spontaneous), spontaneous (no gene).
- L-methionine-R-sulfoxide + Reduced thioredoxin → H2O + L-Methionine + Oxidized thioredoxin in the cytosol. L-methionine-R-sulfoxide reductase (EC 1.8.4.14), encoded by msrB.
- 5-Methyltetrahydrofolate + L-Homocysteine → H+ + L-Methionine + 5,6,7,8-Tetrahydrofolate in the cytosol. Methionine synthase (EC 2.1.1.13), encoded by CKV82_RS05150.

Subsystem: Methionine Metabolism